Organism: Glycine max
Source: MapMan bin assignment (MapMan store resource 533)

Genes assigned to this bin (5):
- LOC100803728 (V-type proton ATPase subunit C)
- LOC100813963 (V-type proton ATPase subunit C)
- glyma.04g115400
- LOC100780187 (V-type proton ATPase subunit C)
- LOC100790694 (V-type proton ATPase subunit C)

MapMan bin: Solute transport > primary active transport > V-type ATPase complex > peripheral V1 subcomplex > subunit C
Identifier: 24.1.1.2.3
Parent bin: Solute transport > primary active transport > V-type ATPase complex > peripheral V1 subcomplex
